Organism: Cardamine hirsuta
Source: MapMan bin assignment (PLAZA 5.0)

Complex (14):
CARHR042500, CARHR074490, CARHR277810, CARHR239370, CARHR242290, CARHR084250, CARHR270860, CARHR112280, CARHR106450, CARHR030110, CARHR208250, CARHR259560, CARHR091110, CARHR247680

MapMan bin: Vesicle trafficking > Golgi-ER retrograde trafficking > Coat protein I (COPI) coatomer machinery
Identifier: 22.2.1
Parent bin: Vesicle trafficking > Golgi-ER retrograde trafficking
Child terms with annotated genes: Vesicle trafficking > Golgi-ER retrograde trafficking > Coat protein I (COPI) coatomer machinery > coat protein complex (14)
